# Cell wall organisation > cutin and suberin > cuticular lipid formation > alkane-forming pathway > CER1-CER3 alkane-forming complex > aldehyde-generating component CER3

Organism: Spirodela polyrhiza
Source: MapMan bin assignment (MapMan store resource 545)

Genes assigned to this bin (1):
- spipo5g0009000

Identifier: 21.9.1.7.1.2
Parent bin: Cell wall organisation > cutin and suberin > cuticular lipid formation > alkane-forming pathway > CER1-CER3 alkane-forming complex
